# Prupe.8G026300 targets

Organism: Prunus persica
Source: PlantRegMap
Method: promoter scan with the factor's binding motif, no further support

Genes with the motif in their promoter (306):
Prupe.1G005500, Prupe.1G022000, Prupe.1G029600, Prupe.1G043500, Prupe.1G049500, Prupe.1G056600, Prupe.1G064800, Prupe.1G065100, Prupe.1G069800, Prupe.1G091000, Prupe.1G100300, Prupe.1G100400, Prupe.1G117800, Prupe.1G134000, Prupe.1G134800, Prupe.1G152100, Prupe.1G152200, Prupe.1G163700, Prupe.1G174000, Prupe.1G180300, Prupe.1G185100, Prupe.1G189100, Prupe.1G189200, Prupe.1G200800, Prupe.1G202900,
Prupe.1G208900, Prupe.1G212000, Prupe.1G219600, Prupe.1G225900, Prupe.1G254300, Prupe.1G266400, Prupe.1G268200, Prupe.1G283300, Prupe.1G287200, Prupe.1G297800, Prupe.1G299700, Prupe.1G305600, Prupe.1G305800, Prupe.1G309400, Prupe.1G309500, Prupe.1G310000, Prupe.1G312000, Prupe.1G319100, Prupe.1G321600, Prupe.1G322300, Prupe.1G328700, Prupe.1G329000, Prupe.1G333500, Prupe.1G334900, Prupe.1G338500,
Prupe.1G343600, Prupe.1G352200, Prupe.1G363800, Prupe.1G370600, Prupe.1G372900, Prupe.1G373200, Prupe.1G384000, Prupe.1G406600, Prupe.1G422300, Prupe.1G426700, Prupe.1G430000, Prupe.1G443900, Prupe.1G451300, Prupe.1G452400, Prupe.1G455800, Prupe.1G455900, Prupe.1G462700, Prupe.1G491000, Prupe.1G493100, Prupe.1G513500, Prupe.1G514700, Prupe.1G533400, Prupe.1G536200, Prupe.1G540600, Prupe.1G543900,
Prupe.1G544500, Prupe.1G550100, Prupe.1G555200, Prupe.1G558400, Prupe.1G560300, Prupe.2G011400, Prupe.2G013800, Prupe.2G026200, Prupe.2G028200, Prupe.2G044400, Prupe.2G047000, Prupe.2G048900, Prupe.2G052900, Prupe.2G071100, Prupe.2G081900, Prupe.2G093100, Prupe.2G098500, Prupe.2G100500, Prupe.2G105100, Prupe.2G107600, Prupe.2G108800, Prupe.2G117200, Prupe.2G149500, Prupe.2G150600, Prupe.2G152800,
Prupe.2G201400, Prupe.2G218800, Prupe.2G231700, Prupe.2G236400, Prupe.2G240900, Prupe.2G241600, Prupe.2G247000, Prupe.2G254300, Prupe.2G261000, Prupe.2G261600, Prupe.2G265500, Prupe.2G265600, Prupe.2G295900, Prupe.2G312500, Prupe.2G314300, Prupe.2G317000, Prupe.3G001100, Prupe.3G019500, Prupe.3G021800, Prupe.3G026400, Prupe.3G028400, Prupe.3G030200, Prupe.3G035300, Prupe.3G051500, Prupe.3G056300,
Prupe.3G058500, Prupe.3G083600, Prupe.3G089300, Prupe.3G098600, Prupe.3G098700, Prupe.3G098900, Prupe.3G099900, Prupe.3G111400, Prupe.3G113800, Prupe.3G120000, Prupe.3G127000, Prupe.3G136600, Prupe.3G139900, Prupe.3G147600, Prupe.3G156800, Prupe.3G164500, Prupe.3G168200, Prupe.3G171800, Prupe.3G181200, Prupe.3G188700, Prupe.3G205400, Prupe.3G216300, Prupe.3G217000, Prupe.3G223200, Prupe.3G236900,
Prupe.3G241900, Prupe.3G246100, Prupe.3G255000, Prupe.3G277000, Prupe.3G279900, Prupe.3G300100, Prupe.3G302200, Prupe.3G310500, Prupe.3G311400, Prupe.4G006100, Prupe.4G012700, Prupe.4G020500, Prupe.4G031700, Prupe.4G046200, Prupe.4G049000, Prupe.4G057800, Prupe.4G074500, Prupe.4G083500, Prupe.4G100600, Prupe.4G100800, Prupe.4G106200, Prupe.4G109000, Prupe.4G112900, Prupe.4G123200, Prupe.4G127600,
Prupe.4G141000, Prupe.4G142600, Prupe.4G145100, Prupe.4G158500, Prupe.4G166000, Prupe.4G166600, Prupe.4G191500, Prupe.4G193400, Prupe.4G202500, Prupe.4G230600, Prupe.4G241300, Prupe.4G247600, Prupe.4G259500, Prupe.4G268900, Prupe.4G271000, Prupe.4G279100, Prupe.4G284000, Prupe.4G284300, Prupe.4G285100, Prupe.5G008700, Prupe.5G020100, Prupe.5G035400, Prupe.5G036400, Prupe.5G039800, Prupe.5G040600,
Prupe.5G083400, Prupe.5G101800, Prupe.5G102400, Prupe.5G122300, Prupe.5G137400, Prupe.5G155600, Prupe.5G164500, Prupe.5G167400, Prupe.5G175800, Prupe.5G178400, Prupe.5G192200, Prupe.5G233800, Prupe.6G000600, Prupe.6G022600, Prupe.6G051800, Prupe.6G059600, Prupe.6G065600, Prupe.6G068300, Prupe.6G069000, Prupe.6G084200, Prupe.6G111600, Prupe.6G117000, Prupe.6G137200, Prupe.6G137700, Prupe.6G161400,
Prupe.6G162400, Prupe.6G164700, Prupe.6G188700, Prupe.6G200200, Prupe.6G246300, Prupe.6G250900, Prupe.6G255100, Prupe.6G271900, Prupe.6G275100, Prupe.6G286300, Prupe.6G297200, Prupe.6G321700, Prupe.6G329100, Prupe.6G356800, Prupe.6G358300, Prupe.7G001200, Prupe.7G012900, Prupe.7G014300, Prupe.7G016900, Prupe.7G029000, Prupe.7G040400, Prupe.7G040500, Prupe.7G061400, Prupe.7G061900, Prupe.7G077900,
Prupe.7G083000, Prupe.7G083400, Prupe.7G088500, Prupe.7G091300, Prupe.7G094600, Prupe.7G095800, Prupe.7G134600, Prupe.7G135400, Prupe.7G154100, Prupe.7G160300, Prupe.7G176400, Prupe.7G178900, Prupe.7G186400, Prupe.7G202800, Prupe.7G219600, Prupe.7G224800, Prupe.7G225000, Prupe.7G229000, Prupe.7G260300, Prupe.7G268300, Prupe.8G017300, Prupe.8G017400, Prupe.8G018700, Prupe.8G023500, Prupe.8G030300,
Prupe.8G047600, Prupe.8G071900, Prupe.8G075800, Prupe.8G080400, Prupe.8G082000, Prupe.8G095600, Prupe.8G100300, Prupe.8G101600, Prupe.8G103400, Prupe.8G105000, Prupe.8G105800, Prupe.8G113400, Prupe.8G123600, Prupe.8G125100, Prupe.8G131400, Prupe.8G132500, Prupe.8G132600, Prupe.8G137100, Prupe.8G137200, Prupe.8G146800, Prupe.8G159000, Prupe.8G161600, Prupe.8G165100, Prupe.8G196200, Prupe.8G205900,
Prupe.8G209100, Prupe.8G240900, Prupe.8G245100, Prupe.8G249500, Prupe.8G264800, Prupe.8G270600
